Homologous recombination - Buchnera aphidicola F009 (Myzus persicae)
KEGG pathway bapf03440
Organism: Buchnera aphidicola F009 (Myzus persicae) (Prokaryotes > Bacteria > Enterobacteria > Buchnera)
The steps and any description are KEGG's general ones. This genome's genes are matched to them by orthology.
Class: Genetic Information Processing > Replication and repair

Homologous recombination (HR) is essential for the accurate repair of DNA double-strand breaks (DSBs), potentially lethal lesions. HR takes place in the late S-G2 phase of the cell cycle and involves the generation of a single-stranded region of DNA, followed by strand invasion, formation of a Holliday junction, DNA synthesis using the intact strand as a template, branch migration and resolution. It is investigated that RecA/Rad51 family proteins play a central role. The breast cancer susceptibility protein Brca2 and the RecQ helicase BLM (Bloom syndrome mutated) are tumor suppressors that maintain genome integrity, at least in part, through HR.

Genes:
* pnp (BUMPF009_CDS00223): Pnp [K00962; EC 2.7.7.8]
* dnab (BUMPF009_CDS00057): Dnab [K02314; EC 5.6.2.3]
* dnac (BUMPF009_CDS00565): DNA replication protein DnaC [K02315]
* dnag (BUMPF009_CDS00534): Dnag [K02316; EC 2.7.7.101]
* dnat (BUMPF009_CDS00564): DNA replication protein DnaT [K02317]
* dnae (BUMPF009_CDS00355): Dnae [K02337; EC 2.7.7.7]
* dnan (BUMPF009_CDS00575): Dnan [K02338; EC 2.7.7.7]
* hola (BUMPF009_CDS00154): Hola [K02340; EC 2.7.7.7]
* holb (BUMPF009_CDS00242): Holb [K02341; EC 2.7.7.7]
* dnaq (BUMPF009_CDS00347): Dnaq [K02342; EC 2.7.7.7]
* dnax (BUMPF009_CDS00118): Dnax [K02343; EC 2.7.7.7]
* ssb (BUMPF009_CDS00058): single-strand DNA-binding protein [K03111]
* recd (BUMPF009_CDS00144): Recd [K03581; EC 3.1.11.5]
* recb (BUMPF009_CDS00145): Recb [K03582; EC 3.1.11.5]
* recc (BUMPF009_CDS00146): Recc [K03583; EC 3.1.11.5]
* pria (BUMPF009_CDS00476): Pria [K04066; EC 5.6.2.4]
